One subsystem of AGORA2 Weissella koreensis KCTC 3621, a genome-scale metabolic model of Weissella koreensis KCTC 3621, version 2.01: 10 reactions and 8 genes.

1. dihydrofolate synthase, EC 6.3.2.12
   ATP + Dihydropteroate + L-glutamate → ADP + 7,8-Dihydrofolate + H+ + phosphate  (cytosol)
   Genes: (JC2156_RS06130 or JC2156_RS04410 or JC2156_RS03740) and (JC2156_RS03740 or JC2156_RS04410 or JC2156_RS06130)
   MetaNetX MNXR32670

2. dihydrofolate reductase, EC 1.5.1.3
   7,8-Dihydrofolate + NADP+ ⇌ Folate + NADPH  (cytosol)
   Genes: JC2156_RS02645 or JC2156_RS07620
   MetaNetX MNXR2269

3. Dihydrofolate Reductase, EC 1.5.1.3
   7,8-Dihydrofolate + H+ + NADPH ⇌ NADP+ + 5,6,7,8-Tetrahydrofolate  (cytosol)
   Genes: JC2156_RS07620 or JC2156_RS02645
   Rhea 15012; KEGG R00939; MetaNetX MNXR97401

4. TetrahydrofolateL-glutamate gamma-ligase (ADP-forming), EC 6.3.2.17
   ATP + L-glutamate + 5,6,7,8-Tetrahydrofolate → ADP + H+ + phosphate + Tetrahydrofolyl-[Glu](2)  (cytosol)
   Genes: (JC2156_RS06130 or JC2156_RS04410 or JC2156_RS03740) and (JC2156_RS06130 or JC2156_RS03740 or JC2156_RS04410)
   MetaNetX MNXR82872

5. Formate-Tetrahydrofolate Ligase, EC 6.3.2.17
   ATP + Formate + 5,6,7,8-Tetrahydrofolate → 10-Formyltetrahydrofolate + ADP + phosphate  (cytosol)
   Genes: JC2156_RS01740
   MetaNetX MNXR2319

6. Folylpolyglutamate Synthetase (10Fthf), EC 6.3.2.17
   10-Formyltetrahydrofolate + ATP + 4 L-glutamate → 10-formyltetrahydrofolate-[Glu](5) + ADP + 3 H2O + H+ + phosphate  (cytosol)
   Genes: (JC2156_RS06130 or JC2156_RS03740 or JC2156_RS04410) and (JC2156_RS03740 or JC2156_RS04410 or JC2156_RS06130)
   MetaNetX MNXR81305

7. Methenyltetrahydrofolate Cyclohydrolase, EC 3.5.4.9
   H2O + 5,10-Methenyltetrahydrofolate ⇌ 10-Formyltetrahydrofolate + H+  (cytosol)
   Genes: JC2156_RS01740 or (JC2156_RS06110 and JC2156_RS06110)
   Rhea 23703; KEGG R01655; MetaNetX MNXR101748

8. 5-Formethyltetrahydrofolate Cyclo-Ligase, EC 6.3.3.2
   5-formyltetrahydrofolate(2-) + ATP → ADP + 5,10-Methenyltetrahydrofolate + phosphate  (cytosol)
   Genes: JC2156_RS00965
   Rhea 10491; KEGG R02301; MetaNetX MNXR99668

9. Methylenetetrahydrofolate Dehydrogenase (NADP), EC 1.5.1.5
   5,10-Methylenetetrahydrofolate + NADP+ ⇌ 5,10-Methenyltetrahydrofolate + NADPH  (cytosol)
   Genes: JC2156_RS06110 and JC2156_RS06110
   Rhea 22815; KEGG R01220; MetaNetX MNXR101749

10. methylenetetrahydrofolate reductase NADPH2, EC 1.5.1.20
   5-Methyltetrahydrofolate + NADP+ ⇌ 2 H+ + 5,10-Methylenetetrahydrofolate + NADPH  (cytosol)
   MetaNetX MNXR3645

Genes: JC2156_RS02645, JC2156_RS07620, JC2156_RS06130, JC2156_RS04410, JC2156_RS03740, JC2156_RS00965, JC2156_RS01740, JC2156_RS06110

Subsystem: Folate metabolism